5-methoxycarbonylmethyl-2-thiouridine-tRNA biosynthesis in Temnothorax longispinosus

Class: tRNA modification. Proteins placed by automatic annotation (unreviewed entries).

Member. Genes: DBV15_02687 (A0A4S2K9C3)
  GTP + H2O = GDP + phosphate + H(+) [RHEA:19669]
Member: tRNA carboxymethyluridine synthase (EC 2.3.1.311). Genes: DBV15_01871 (A0A4S2L016)
  uridine(34) in tRNA + acetyl-CoA + S-adenosyl-L-methionine + H2O = 5-(carboxymethyl)uridine(34) in tRNA + 5'-deoxyadenosine + L-methionine + CoA + 2 H(+) [RHEA:61020]
Other members. Genes: DBV15_04866 (A0A4S2JAK4), DBV15_08915 (A0A4S2KBP3), DBV15_08644 (A0A4S2KFW0), DBV15_06623 (A0A4S2KPJ0), DBV15_11270 (A0A4S2KX13), DBV15_03550 (A0A4S2L0D6)
